Organism: Polysphondylium violaceum. Proteins placed by automatic annotation (unreviewed entries).

Member: tRNA carboxymethyluridine synthase (EC 2.3.1.311). Genes: CYY_002517 (A0A8J4Q1H7)
  uridine(34) in tRNA + acetyl-CoA + S-adenosyl-L-methionine + H2O = 5-(carboxymethyl)uridine(34) in tRNA + 5'-deoxyadenosine + L-methionine + CoA + 2 H(+) [RHEA:61020]
Other members. Genes: CYY_006942 (A0A8J4PR51), CYY_009937 (A0A8J4PSN9), CYY_005172 (A0A8J4PTE0), CYY_002344 (A0A8J4PWT4), CYY_002997 (A0A8J4Q0Q8), CYY_004282 (A0A8J4Q5Q3), CYY_006763 (A0A8J4URB6), CYY_000470 (A0A8J4V2C6), CYY_005867 (A0A8J4V6G7)

Pathway: 5-methoxycarbonylmethyl-2-thiouridine-tRNA biosynthesis (trna modification) in Polysphondylium violaceum.
